Organism: Solanum lycopersicum
Source: MapMan bin assignment (MapMan store resource 539)

Genes assigned to this bin (4):
LOC101261599, Solyc04g051680, LOC101257955, LOC101263553

MapMan bin: Vesicle trafficking > multi-pathway trafficking regulation > vesicle tethering > RAB-GTPase activities > G-class RAB GTPase
Identifier: 22.5.2.1.7
Parent bin: Vesicle trafficking > multi-pathway trafficking regulation > vesicle tethering > RAB-GTPase activities
